A KEGG organism pathway
Organism: Sphingopyxis fribergensis (Prokaryotes > Bacteria > Alphaproteobacteria > Sphingopyxis)
Projected from a reference pathway through KEGG orthologs, so not all of it need apply to this organism.

Reaction sequence 1:
Step 1: Palmitoyl-CoA => trans-Hexadec-2-enoyl-CoA. Palmitoyl-CoA + FAD <=> trans-Hexadec-2-enoyl-CoA + FADH2 (R01279, EC 1.3.8.7). Catalysed by acyl-CoA dehydrogenase: SKP52_18780, SKP52_08780, SKP52_08810, SKP52_11955, SKP52_02115, SKP52_17700, SKP52_13605, SKP52_13620, SKP52_19380, SKP52_19395, SKP52_08785, SKP52_16105.
Step 2: trans-Hexadec-2-enoyl-CoA <=> (S)-3-Hydroxyhexadecanoyl-CoA. (S)-3-Hydroxyhexadecanoyl-CoA <=> trans-Hexadec-2-enoyl-CoA + H2O (R04738, EC 4.2.1.17). Catalysed by enoyl-CoA hydratase: fadB1 (SKP52_19445).
Step 3: (S)-3-Hydroxyhexadecanoyl-CoA <=> 3-Oxopalmitoyl-CoA. (S)-3-Hydroxyhexadecanoyl-CoA + NAD+ <=> 3-Oxopalmitoyl-CoA + NADH + H+ (R04737, EC 1.1.1.35). Catalysed by 3-hydroxyacyl-CoA dehydrogenase: SKP52_22325; 3-hydroxyacyl-CoA dehydrogenase: fadB (SKP52_01030), SKP52_19425.
Step 4: 3-Oxopalmitoyl-CoA <=> Tetradecanoyl-CoA + Acetyl-CoA. Tetradecanoyl-CoA + Acetyl-CoA <=> CoA + 3-Oxopalmitoyl-CoA (R03991, EC 2.3.1.16). Catalysed by acetyl-CoA acyltransferase: fadA1 (SKP52_02120), fadA2 (SKP52_03120).
Step 5: Tetradecanoyl-CoA => trans-Tetradec-2-enoyl-CoA. Tetradecanoyl-CoA + FAD <=> trans-Tetradec-2-enoyl-CoA + FADH2 (R03990, EC 1.3.8.7). Catalysed by acyl-CoA dehydrogenase: SKP52_18780, SKP52_08780, SKP52_08810, SKP52_11955, SKP52_02115, SKP52_17700, SKP52_13605, SKP52_13620, SKP52_19380, SKP52_19395, SKP52_08785, SKP52_16105.
Step 6: trans-Tetradec-2-enoyl-CoA <=> (S)-3-Hydroxytetradecanoyl-CoA. (S)-3-Hydroxytetradecanoyl-CoA <=> trans-Tetradec-2-enoyl-CoA + H2O (R04740, EC 4.2.1.17). Catalysed by enoyl-CoA hydratase: fadB1.
Step 7: (S)-3-Hydroxytetradecanoyl-CoA <=> 3-Oxotetradecanoyl-CoA. (S)-3-Hydroxytetradecanoyl-CoA + NAD+ <=> 3-Oxotetradecanoyl-CoA + NADH (R04739, EC 1.1.1.35). Catalysed by 3-hydroxyacyl-CoA dehydrogenase: SKP52_22325; 3-hydroxyacyl-CoA dehydrogenase: fadB, SKP52_19425.
Step 8: 3-Oxotetradecanoyl-CoA <=> Lauroyl-CoA + Acetyl-CoA. Lauroyl-CoA + Acetyl-CoA <=> CoA + 3-Oxotetradecanoyl-CoA (R03858, EC 2.3.1.16). Catalysed by acetyl-CoA acyltransferase: fadA1, fadA2.
Step 9: Lauroyl-CoA => 2-trans-Dodecenoyl-CoA. Lauroyl-CoA + FAD <=> 2-trans-Dodecenoyl-CoA + FADH2 (R03857, EC 1.3.8.7). Catalysed by acyl-CoA dehydrogenase: SKP52_18780, SKP52_08780, SKP52_08810, SKP52_11955, SKP52_02115, SKP52_17700, SKP52_13605, SKP52_13620, SKP52_19380, SKP52_19395, SKP52_08785, SKP52_16105.
Step 10: 2-trans-Dodecenoyl-CoA <=> (S)-3-Hydroxydodecanoyl-CoA. (S)-3-Hydroxydodecanoyl-CoA <=> 2-trans-Dodecenoyl-CoA + H2O (R04170, EC 4.2.1.17). Catalysed by enoyl-CoA hydratase: fadB1.
Step 11: (S)-3-Hydroxydodecanoyl-CoA <=> 3-Oxododecanoyl-CoA. (S)-3-Hydroxydodecanoyl-CoA + NAD+ <=> 3-Oxododecanoyl-CoA + NADH + H+ (R04741, EC 1.1.1.35). Catalysed by 3-hydroxyacyl-CoA dehydrogenase: SKP52_22325; 3-hydroxyacyl-CoA dehydrogenase: fadB, SKP52_19425.
Step 12: 3-Oxododecanoyl-CoA <=> Decanoyl-CoA + Acetyl-CoA. Decanoyl-CoA + Acetyl-CoA <=> CoA + 3-Oxododecanoyl-CoA (R04742, EC 2.3.1.16). Catalysed by acetyl-CoA acyltransferase: fadA1, fadA2.
Step 13: Decanoyl-CoA => trans-Dec-2-enoyl-CoA. Decanoyl-CoA + FAD <=> trans-Dec-2-enoyl-CoA + FADH2 (R04754, EC 1.3.8.7). Catalysed by acyl-CoA dehydrogenase: SKP52_18780, SKP52_08780, SKP52_08810, SKP52_11955, SKP52_02115, SKP52_17700, SKP52_13605, SKP52_13620, SKP52_19380, SKP52_19395, SKP52_08785, SKP52_16105.
Step 14: trans-Dec-2-enoyl-CoA <=> (S)-Hydroxydecanoyl-CoA. (S)-Hydroxydecanoyl-CoA <=> trans-Dec-2-enoyl-CoA + H2O (R04744, EC 4.2.1.17). Catalysed by enoyl-CoA hydratase: fadB1.
Step 15: (S)-Hydroxydecanoyl-CoA <=> 3-Oxodecanoyl-CoA. (S)-Hydroxydecanoyl-CoA + NAD+ <=> 3-Oxodecanoyl-CoA + NADH + H+ (R04743, EC 1.1.1.35). Catalysed by 3-hydroxyacyl-CoA dehydrogenase: SKP52_22325; 3-hydroxyacyl-CoA dehydrogenase: fadB, SKP52_19425.
Step 16: 3-Oxodecanoyl-CoA <=> Octanoyl-CoA + Acetyl-CoA. Octanoyl-CoA + Acetyl-CoA <=> CoA + 3-Oxodecanoyl-CoA (R03778, EC 2.3.1.16). Catalysed by acetyl-CoA acyltransferase: fadA1, fadA2.
Step 17: Octanoyl-CoA => trans-Oct-2-enoyl-CoA. Octanoyl-CoA + FAD <=> trans-Oct-2-enoyl-CoA + FADH2 (R03777, EC 1.3.8.7). Catalysed by acyl-CoA dehydrogenase: SKP52_18780, SKP52_08780, SKP52_08810, SKP52_11955, SKP52_02115, SKP52_17700, SKP52_13605, SKP52_13620, SKP52_19380, SKP52_19395, SKP52_08785, SKP52_16105.
Step 18: trans-Oct-2-enoyl-CoA <=> (S)-3-Hydroxyoctanoyl-CoA. (S)-3-Hydroxyoctanoyl-CoA <=> trans-Oct-2-enoyl-CoA + H2O (R04746, EC 4.2.1.17). Catalysed by enoyl-CoA hydratase: fadB1.
Step 19: (S)-3-Hydroxyoctanoyl-CoA <=> 3-Oxooctanoyl-CoA. (S)-3-Hydroxyoctanoyl-CoA + NAD+ <=> 3-Oxooctanoyl-CoA + NADH + H+ (R04745, EC 1.1.1.35). Catalysed by 3-hydroxyacyl-CoA dehydrogenase: SKP52_22325; 3-hydroxyacyl-CoA dehydrogenase: fadB, SKP52_19425.
Step 20: 3-Oxooctanoyl-CoA <=> Hexanoyl-CoA + Acetyl-CoA. Hexanoyl-CoA + Acetyl-CoA <=> CoA + 3-Oxooctanoyl-CoA (R04747, EC 2.3.1.16). Catalysed by acetyl-CoA acyltransferase: fadA1, fadA2.
Step 21: Hexanoyl-CoA => trans-Hex-2-enoyl-CoA. Hexanoyl-CoA + FAD <=> trans-Hex-2-enoyl-CoA + FADH2 (R04751, EC 1.3.8.7). Catalysed by acyl-CoA dehydrogenase: SKP52_18780, SKP52_08780, SKP52_08810, SKP52_11955, SKP52_02115, SKP52_17700, SKP52_13605, SKP52_13620, SKP52_19380, SKP52_19395, SKP52_08785, SKP52_16105.
Step 22: trans-Hex-2-enoyl-CoA <=> (S)-Hydroxyhexanoyl-CoA. (S)-Hydroxyhexanoyl-CoA <=> trans-Hex-2-enoyl-CoA + H2O (R04749, EC 4.2.1.17). Catalysed by enoyl-CoA hydratase: fadB1.
Step 23: (S)-Hydroxyhexanoyl-CoA <=> 3-Oxohexanoyl-CoA. (S)-Hydroxyhexanoyl-CoA + NAD+ <=> 3-Oxohexanoyl-CoA + NADH + H+ (R04748, EC 1.1.1.35). Catalysed by 3-hydroxyacyl-CoA dehydrogenase: SKP52_22325; 3-hydroxyacyl-CoA dehydrogenase: fadB, SKP52_19425.
Step 24: 3-Oxohexanoyl-CoA <=> Butanoyl-CoA + Acetyl-CoA. Acetyl-CoA + Butanoyl-CoA <=> CoA + 3-Oxohexanoyl-CoA (R01177, EC 2.3.1.16, 2.3.1.9). Catalysed by acetyl-CoA C-acetyltransferase: SKP52_16255, SKP52_08800, fadA1, SKP52_12800, SKP52_12805, thlA (SKP52_11160), phaA (SKP52_19815), fadA2.
Step 25: Butanoyl-CoA => Crotonoyl-CoA. Butanoyl-CoA + FAD <=> FADH2 + Crotonoyl-CoA (R01175, EC 1.3.8.7). Catalysed by acyl-CoA dehydrogenase: SKP52_18780, SKP52_08780, SKP52_08810, SKP52_11955, SKP52_02115, SKP52_17700, SKP52_13605, SKP52_13620, SKP52_19380, SKP52_19395, SKP52_08785, SKP52_16105.
Step 26: Crotonoyl-CoA <=> (S)-3-Hydroxybutanoyl-CoA. (S)-3-Hydroxybutanoyl-CoA <=> Crotonoyl-CoA + H2O (R03026, EC 4.2.1.17). Catalysed by enoyl-CoA hydratase: fadB1.
Step 27: (S)-3-Hydroxybutanoyl-CoA <=> Acetoacetyl-CoA. (S)-3-Hydroxybutanoyl-CoA + NAD+ <=> Acetoacetyl-CoA + NADH + H+ (R01975, EC 1.1.1.35). Catalysed by 3-hydroxyacyl-CoA dehydrogenase: SKP52_22325; 3-hydroxyacyl-CoA dehydrogenase: fadB, SKP52_19425.
Step 28: Acetoacetyl-CoA <=> Acetyl-CoA. 2 Acetyl-CoA <=> CoA + Acetoacetyl-CoA (R00238, EC 2.3.1.16, 2.3.1.9). Catalysed by acetyl-CoA C-acetyltransferase: SKP52_16255, SKP52_08800, fadA1, SKP52_12800, SKP52_12805, thlA, phaA, fadA2.

Further reactions:
- Hexadecanoic acid <=> Palmitoyl-CoA. ATP + Hexadecanoic acid + CoA <=> AMP + Palmitoyl-CoA + Diphosphate (R01280, EC 6.2.1.3). Catalysed by long-chain-fatty-acid---CoA ligase: SKP52_05090, SKP52_17780.
- Glutaryl-CoA => Crotonoyl-CoA. Glutaryl-CoA + FAD <=> FADH2 + Crotonoyl-CoA + CO2 (R02487, EC 1.3.8.6). Catalysed by glutaryl-CoA dehydrogenase: gcdh (SKP52_20610).
- Primary alcohol <=> Aldehyde. Primary alcohol + NAD+ <=> Aldehyde + NADH + H+ (R00623, EC 1.1.1.1). Catalysed by S-(hydroxymethyl)glutathione dehydrogenase / alcohol dehydrogenase: adhI (SKP52_16420), SKP52_19400; alcohol dehydrogenase, propanol-preferring: SKP52_01110, SKP52_22590.
- Aldehyde <=> Fatty acid. Aldehyde + NAD+ + H2O <=> Fatty acid + NADH + H+ (R00631, EC 1.2.1.3). Catalysed by aldehyde dehydrogenase (NAD+): alkH (SKP52_24520), sapD (SKP52_17925).
- Fatty acid => omega-Hydroxy fatty acid. Fatty acid + Oxygen + 2 Reduced rubredoxin + 2 H+ <=> omega-Hydroxy fatty acid + 2 Oxidized rubredoxin + H2O (R01347, EC 1.14.15.3). Catalysed by alkane 1-monooxygenase: alkB (SKP52_24510).
- Oxidized rubredoxin => Reduced rubredoxin. 2 Reduced rubredoxin + NAD+ + H+ <=> 2 Oxidized rubredoxin + NADH (R02000, EC 1.18.1.3). Catalysed by 3-phenylpropionate/trans-cinnamate dioxygenase ferredoxin reductase component: fdr1 (SKP52_00905), SKP52_24505, fdr2 (SKP52_15405).
- Reduced rubredoxin + Alkane => Primary alcohol + Oxidized rubredoxin. Alkane + 2 Reduced rubredoxin + Oxygen + 2 H+ <=> 2 Oxidized rubredoxin + Primary alcohol + H2O (R02281, EC 1.14.15.3). Catalysed by alkane 1-monooxygenase: alkB.

The pathway described above: Fatty acid degradation - Sphingopyxis fribergensis
KEGG pathway sphk00071
Class: Metabolism > Lipid metabolism

Modules complete in this genome:
- beta-Oxidation, acyl-CoA synthesis (M00086)
- beta-Oxidation (M00087)
